Organism: Mus musculus (translated from human by orthology)

Regulation collected from pathway and interaction resources:
1. Ar (Androgen receptor) regulates transcription of [this gene product] [HTRIdb; PMID 20610535]
2. Myc (Myc proto-oncogene protein) induces transcription of [this gene product] [SIGNOR, TRRUST, DoRothEA confidence D; PMID 22547830]
3. Binding partners, no direction known: Arhgdia [HPRD, SPIKE; PMID 16169070]

Target: St3gal4
Identifier: Q91Y74
Protein name: CMP-N-acetylneuraminate-beta-galactosamide-alpha-2,3-sialyltransferase 4